Organism: Sporothrix schenckii ATCC 58251. Proteins placed by automatic annotation (unreviewed entries).

Other members. Genes: HMPREF1624_06779 (U7PLX8), HMPREF1624_06466 (U7PQC0), HMPREF1624_00205 (U7Q4J6)

Pathway: protein sumoylation (protein modification) in Sporothrix schenckii ATCC 58251.
